# One carbon pool by folate - Oncorhynchus clarkii lewisi (westslope cutthroat trout)
KEGG pathway ocla00670
Organism: Oncorhynchus clarkii lewisi (westslope cutthroat trout) (Eukaryotes > Animals > Fishes > other Teleostei)
Projected from a reference pathway through KEGG orthologs, so not all of it need apply to this organism.
Class: Metabolism > Metabolism of cofactors and vitamins

[C1-unit interconversion, eukaryotes (module M00141, complete in this genome)]
Step 1: Tetrahydrofolate <=> 5,10-Methylenetetrahydrofolate. 5,10-Methylenetetrahydrofolate + Glycine + H2O <=> Tetrahydrofolate + L-Serine (R00945, EC 2.1.2.1). Catalysed by glycine hydroxymethyltransferase: 139365271, shmt2 (139371423), 139421677.
Step 2: 5,10-Methylenetetrahydrofolate <=> 5,10-Methenyltetrahydrofolate. 5,10-Methylenetetrahydrofolate + NADP+ <=> 5,10-Methenyltetrahydrofolate + NADPH (R01220, EC 1.5.1.5). Catalysed by methylenetetrahydrofolate dehydrogenase (NADP+) / methenyltetrahydrofolate cyclohydrolase / formyltetrahydrofolate synthetase: mthfd1b (139375277), 139406941. Alternatively: 5,10-Methylenetetrahydrofolate + NAD+ <=> 5,10-Methenyltetrahydrofolate + NADH (R01218, EC 1.5.1.15). Catalysed by methylenetetrahydrofolate dehydrogenase(NAD+) / 5,10-methenyltetrahydrofolate cyclohydrolase: 139389807, mthfd2 (139390123), 139410957.
Step 3: 5,10-Methenyltetrahydrofolate <=> 10-Formyltetrahydrofolate. 5,10-Methenyltetrahydrofolate + H2O <=> 10-Formyltetrahydrofolate + H+ (R01655, EC 3.5.4.9). Catalysed by methylenetetrahydrofolate dehydrogenase (NADP+) / methenyltetrahydrofolate cyclohydrolase / formyltetrahydrofolate synthetase: mthfd1b, 139406941; methylenetetrahydrofolate dehydrogenase(NAD+) / 5,10-methenyltetrahydrofolate cyclohydrolase: 139389807, mthfd2, 139410957.
Step 4: 10-Formyltetrahydrofolate <=> Tetrahydrofolate. Tetrahydrofolate + Formate + ATP <=> ADP + Orthophosphate + 10-Formyltetrahydrofolate (R00943, EC 6.3.4.3). Catalysed by methylenetetrahydrofolate dehydrogenase (NADP+) / methenyltetrahydrofolate cyclohydrolase / formyltetrahydrofolate synthetase: mthfd1b, 139406941; monofunctional C1-tetrahydrofolate synthase, mitochondrial: mthfd1l (139407242).

[Methionine degradation (module M00035, complete in this genome)]
Step 1: L-Methionine => S-Adenosyl-L-methionine. Orthophosphate + Diphosphate + S-Adenosyl-L-methionine <=> ATP + L-Methionine + H2O (R00177, EC 2.5.1.6). Catalysed by S-adenosylmethionine synthetase: 139368095, 139381977, 139388748, 139390255, 139408717, 139410940, 139413331, mat2b (139417977), mat2al (139422803).
Step 2: S-Adenosyl-L-methionine => S-Adenosyl-L-homocysteine. S-Adenosyl-L-methionine + DNA cytosine <=> S-Adenosyl-L-homocysteine + 5-Methylcytosine in DNA (R04858, EC 2.1.1.37). Catalysed by DNA (cytosine-5)-methyltransferase 1: 139364773, 139421280; DNA (cytosine-5)-methyltransferase 3: 139374988, 139383302, 139414864.
Step 3: S-Adenosyl-L-homocysteine => L-Homocysteine. S-Adenosyl-L-homocysteine + H2O <=> Adenosine + L-Homocysteine (R00192, EC 3.13.2.1). Catalysed by adenosylhomocysteinase: 139368988, ahcy (139369383), 139371109, 139373249, 139378719, 139392512, 139413184, 139413511, 139416113, 139416935.
Step 4: L-Serine + L-Homocysteine => L-Cystathionine. L-Serine + L-Homocysteine <=> L-Cystathionine + H2O (R01290, EC 4.2.1.22). Catalysed by cystathionine beta-synthase: 139372927, 139380670, 139402704, 139404322, 139405478.

[Betaine biosynthesis, choline => betaine (module M00555, complete in this genome)]
Step 1: Choline => Betaine aldehyde. Choline + Acceptor <=> Betaine aldehyde + Reduced acceptor (R01025, EC 1.1.99.1). Catalysed by choline dehydrogenase: chdh (139416333).
Step 2: Betaine aldehyde => Betaine. Betaine aldehyde + NAD+ + H2O <=> Betaine + NADH + 2 H+ (R02565, EC 1.2.1.8). Catalysed by aldehyde dehydrogenase family 7 member A1: aldh7a1 (139408343). Alternatively: Betaine aldehyde + NADP+ + H2O <=> Betaine + NADPH + 2 H+ (R02566, EC 1.2.1.8). Catalysed by aldehyde dehydrogenase family 7 member A1: aldh7a1.

[Betaine metabolism, animals, betaine => glycine (module M00974, complete in this genome)]
Step 1: Betaine => N,N-Dimethylglycine. Betaine + L-Homocysteine <=> N,N-Dimethylglycine + L-Methionine (R02821, EC 2.1.1.5). Catalysed by betaine-homocysteine S-methyltransferase: 139387782, bhmt (139408525).
Step 2: N,N-Dimethylglycine => Sarcosine. N,N-Dimethylglycine + Tetrahydrofolate + Electron-transferring flavoprotein <=> Sarcosine + 5,10-Methylenetetrahydrofolate + Reduced electron-transferring flavoprotein (R01565, EC 1.5.8.4). Catalysed by dimethylglycine dehydrogenase: 139408544.
Step 3: Sarcosine => Glycine. Sarcosine + Tetrahydrofolate + Electron-transferring flavoprotein <=> Glycine + 5,10-Methylenetetrahydrofolate + Reduced electron-transferring flavoprotein (R00611, EC 1.5.8.3). Catalysed by sarcosine dehydrogenase: sardh (139408909).

[Further reactions]
  L-Cystathionine => L-Cysteine. L-Cystathionine + H2O <=> L-Cysteine + Ammonia + 2-Oxobutanoate (R01001, EC 4.4.1.1). Catalysed by cystathionine gamma-lyase: 139373210, 139409096.
  5-Methyltetrahydrofolate <=> Tetrahydrofolate. 5-Methyltetrahydrofolate + L-Homocysteine <=> Tetrahydrofolate + L-Methionine (R00946, EC 2.1.1.13). Catalysed by 5-methyltetrahydrofolate--homocysteine methyltransferase: mtr (139381618), 139413812, 139414193.
  Tetrahydrofolate <=> 5,10-Methylenetetrahydrofolate. [Protein]-S8-aminomethyldihydrolipoyllysine + Tetrahydrofolate <=> Dihydrolipoylprotein + 5,10-Methylenetetrahydrofolate + Ammonia (R04125, EC 2.1.2.10). Catalysed by glycine cleavage system T protein (aminomethyltransferase): amt (139368725).
  5,10-Methylenetetrahydrofolate => 5-Methyltetrahydrofolate. 5-Methyltetrahydrofolate + NADP+ <=> 5,10-Methylenetetrahydrofolate + NADPH + H+ (R01224, EC 1.5.1.53). Catalysed by methylenetetrahydrofolate reductase (NADPH): 139368326, 139416462.
  5,10-Methylenetetrahydrofolate <=> Dihydrofolate. dUMP + 5,10-Methylenetetrahydrofolate <=> Dihydrofolate + dTMP (R02101, EC 2.1.1.45). Catalysed by thymidylate synthase: tyms (139367188).
  Dihydrofolate <=> Tetrahydrofolate. Tetrahydrofolate + NAD+ <=> Dihydrofolate + NADH + H+ (R00936, EC 1.5.1.3). Catalysed by dihydrofolate reductase: 139378148, dhfr (139389709), 139407017.
  Dihydrofolate <=> Tetrahydrofolate. Tetrahydrofolate + NADP+ <=> Dihydrofolate + NADPH + H+ (R00939, EC 1.5.1.3). Catalysed by dihydrofolate reductase: 139378148, dhfr, 139407017.
  5,10-Methenyltetrahydrofolate => Folinic acid. Folinic acid <=> 5,10-Methenyltetrahydrofolate + H2O (R02300, EC 2.1.2.10). Catalysed by glycine cleavage system T protein (aminomethyltransferase): amt.
  Folinic acid => 5,10-Methenyltetrahydrofolate. ATP + Folinic acid + H+ <=> ADP + Orthophosphate + 5,10-Methenyltetrahydrofolate (R02301, EC 6.3.3.2). Catalysed by 5-formyltetrahydrofolate cyclo-ligase: 139384427, 139411710.
  5,10-Methenyltetrahydrofolate <=> 5-Formiminotetrahydrofolate. 5-Formiminotetrahydrofolate + H+ <=> 5,10-Methenyltetrahydrofolate + Ammonia (R02302, EC 4.3.1.4). Catalysed by glutamate formiminotransferase / formiminotetrahydrofolate cyclodeaminase: 139373244, 139413066.
  5-Formiminotetrahydrofolate <=> Tetrahydrofolate. 5-Formiminotetrahydrofolate + L-Glutamate <=> Tetrahydrofolate + N-Formimino-L-glutamate (R02287, EC 2.1.2.5). Catalysed by glutamate formiminotransferase / formiminotetrahydrofolate cyclodeaminase: 139373244, 139413066.
  5,10-Methenyltetrahydrofolate => Tetrahydrofolate. 5'-Phosphoribosylglycinamide + 5,10-Methenyltetrahydrofolate + H2O <=> 5'-Phosphoribosyl-N-formylglycinamide + Tetrahydrofolate (R04326, EC 2.1.2.2). Catalysed by phosphoribosylamine--glycine ligase / phosphoribosylglycinamide formyltransferase / phosphoribosylformylglycinamidine cyclo-ligase: gart (139413126).
  Folinic acid => Tetrahydrofolate. Folinic acid + L-Glutamate <=> Tetrahydrofolate + N-Formyl-L-glutamate (R03189, EC 2.1.2.5). Catalysed by glutamate formiminotransferase / formiminotetrahydrofolate cyclodeaminase: 139373244, 139413066.
  10-Formyltetrahydrofolate => Tetrahydrofolate. 10-Formyltetrahydrofolate + NADP+ + H2O <=> Tetrahydrofolate + CO2 + NADPH + H+ (R00941, EC 1.5.1.6). Catalysed by formyltetrahydrofolate dehydrogenase: 139378668, 139392887, 139413822.
  10-Formyltetrahydrofolate <=> Tetrahydrofolate. 10-Formyltetrahydrofolate + 5'-Phosphoribosylglycinamide <=> Tetrahydrofolate + 5'-Phosphoribosyl-N-formylglycinamide (R04325, EC 2.1.2.2). Catalysed by phosphoribosylamine--glycine ligase / phosphoribosylglycinamide formyltransferase / phosphoribosylformylglycinamidine cyclo-ligase: gart.
  10-Formyltetrahydrofolate <=> Tetrahydrofolate. 10-Formyltetrahydrofolate + 1-(5'-Phosphoribosyl)-5-amino-4-imidazolecarboxamide <=> Tetrahydrofolate + 1-(5'-Phosphoribosyl)-5-formamido-4-imidazolecarboxamide (R04560, EC 2.1.2.3). Catalysed by phosphoribosylaminoimidazolecarboxamide formyltransferase / IMP cyclohydrolase: 139373716, 139414054, 139414061.
  Glycine + S-Adenosyl-L-methionine => Sarcosine + S-Adenosyl-L-homocysteine. S-Adenosyl-L-methionine + Glycine <=> S-Adenosyl-L-homocysteine + Sarcosine (R00367, EC 2.1.1.20). Catalysed by glycine N-methyltransferase: gnmt (139384537), 139387533, 139396445.
  L-Homocysteine => L-Methionine. S-Methyl-L-methionine + L-Homocysteine <=> 2 L-Methionine (R11063, EC 2.1.1.10). Catalysed by homocysteine S-methyltransferase: 139415046.
  Folate => Tetrahydrofolate. Tetrahydrofolate + 2 NAD+ <=> Folate + 2 NADH + 2 H+ (R00937, EC 1.5.1.3). Catalysed by dihydrofolate reductase: 139378148, dhfr, 139407017.
  Folate => Tetrahydrofolate. Tetrahydrofolate + 2 NADP+ <=> Folate + 2 NADPH + 2 H+ (R00940, EC 1.5.1.3). Catalysed by dihydrofolate reductase: 139378148, dhfr, 139407017.
  Folate <=> Dihydrofolate. Dihydrofolate + NAD+ <=> Folate + NADH + H+ (R02235, EC 1.5.1.3). Catalysed by dihydrofolate reductase: 139378148, dhfr, 139407017.
  Folate <=> Dihydrofolate. Dihydrofolate + NADP+ <=> Folate + NADPH + H+ (R02236, EC 1.5.1.3). Catalysed by dihydrofolate reductase: 139378148, dhfr, 139407017.

[Other genes on the map]
  139389574: glycine dehydrogenase (decarboxylating), mitochondrial-like [K00281; EC 1.4.4.2]
  139410762: glycine dehydrogenase (decarboxylating), mitochondrial-like isoform X1 [K00281; EC 1.4.4.2]
  139369694: dihydrolipoyl dehydrogenase, mitochondrial-like [K00382; EC 1.8.1.4]
  139406459: dihydrolipoyl dehydrogenase, mitochondrial-like [K00382; EC 1.8.1.4]
  139372718: glycine cleavage system H protein [K02437]
  139385046: glycine cleavage system H protein [K02437]
  139406331: glycine cleavage system H protein [K02437]
  139412181: glycine cleavage system H protein [K02437]

[Modules complete in this genome]
  Methionine degradation (M00035)
  C1-unit interconversion, eukaryotes (M00141)
  Cysteine biosynthesis, homocysteine + serine => cysteine (M00338)
  Betaine biosynthesis, choline => betaine (M00555)
  Glycine cleavage system (M00621)
  Betaine metabolism, animals, betaine => glycine (M00974)
